AGORA2 Lachnospiraceae nov ERR2221278: Vitamin B2 metabolism
Organism: Lachnospiraceae nov ERR2221278
3 reactions and 6 genes.
Reactions are grouped by the subsystem they have in other AGORA2 strains.

- ATP + GTP => AMP + Guanosine 3-diphosphate 5-triphosphate + H+ in the cytoplasm. GTP diphosphokinase (EC 2.7.6.5), encoded by ERR2221278.contigs.RAST.CDS.4369 or ERR2221278.contigs.RAST.CDS.4438 or ERR2221278.contigs.RAST.CDS.1766 or ERR2221278.contigs.RAST.CDS.3345 or ERR2221278.contigs.RAST.CDS.1514.
- ATP + Riboflavin => ADP + FMN + H+ in the cytoplasm. Riboflavin Kinase (EC 2.7.1.26), encoded by ERR2221278.contigs.RAST.CDS.2744 and ERR2221278.contigs.RAST.CDS.2744.
- ATP + FMN + H+ => FAD + Diphosphate in the cytoplasm. FMN Adenylyltransferase (EC 2.7.7.2), encoded by ERR2221278.contigs.RAST.CDS.2744 and ERR2221278.contigs.RAST.CDS.2744.

Genes: ERR2221278.contigs.RAST.CDS.2744, ERR2221278.contigs.RAST.CDS.4369, ERR2221278.contigs.RAST.CDS.4438, ERR2221278.contigs.RAST.CDS.1766, ERR2221278.contigs.RAST.CDS.3345, ERR2221278.contigs.RAST.CDS.1514